Target: Acsl6
Organism: Mus musculus (translated from human by orthology)
Identifier: Q91WC3
Protein name: Long-chain-fatty-acid--CoA ligase 6

Regulation collected from pathway and interaction resources:
Signalling regulators without a cited paper, each activates Acsl6: Ppara, Rxra, Rxrb, Rxrg [Wang]
Binding partners, no direction known: Acsl6 [HINT, Lit-BM-17; PMID 16834775, 20429931]